A KEGG organism pathway
Organism: Marinomonas sp. MWYL1 (Prokaryotes > Bacteria > other Gammaproteobacteria > Marinomonas)
Genes are placed on KEGG's reference pathway by orthology. The organism may not use every step.

[Reaction sequence 1]
1. 5-Phospho-alpha-D-ribose 1-diphosphate + L-Glutamine => 5-Phosphoribosylamine. 5-Phosphoribosylamine + Diphosphate + L-Glutamate <=> L-Glutamine + 5-Phospho-alpha-D-ribose 1-diphosphate + H2O (R01072, EC 2.4.2.14). Catalysed by amidophosphoribosyltransferase: Mmwyl1_2048.
2. 5-Phosphoribosylamine => 5'-Phosphoribosylglycinamide. ATP + 5-Phosphoribosylamine + Glycine <=> ADP + Orthophosphate + 5'-Phosphoribosylglycinamide (R04144, EC 6.3.4.13). Catalysed by phosphoribosylamine---glycine ligase: Mmwyl1_2988.
3. 5'-Phosphoribosylglycinamide => 5'-Phosphoribosyl-N-formylglycinamide. 10-Formyltetrahydrofolate + 5'-Phosphoribosylglycinamide <=> Tetrahydrofolate + 5'-Phosphoribosyl-N-formylglycinamide (R04325, EC 2.1.2.2). Catalysed by phosphoribosylglycinamide formyltransferase 1: Mmwyl1_2809.
4. 5'-Phosphoribosyl-N-formylglycinamide => 2-(Formamido)-N1-(5'-phosphoribosyl)acetamidine. ATP + 5'-Phosphoribosyl-N-formylglycinamide + L-Glutamine + H2O <=> ADP + Orthophosphate + 2-(Formamido)-N1-(5'-phosphoribosyl)acetamidine + L-Glutamate (R04463, EC 6.3.5.3). Catalysed by phosphoribosylformylglycinamidine synthase: Mmwyl1_4001.
5. 2-(Formamido)-N1-(5'-phosphoribosyl)acetamidine => Aminoimidazole ribotide. ATP + 2-(Formamido)-N1-(5'-phosphoribosyl)acetamidine <=> ADP + Orthophosphate + Aminoimidazole ribotide (R04208, EC 6.3.3.1). Catalysed by phosphoribosylformylglycinamidine cyclo-ligase: Mmwyl1_2808.
6. Aminoimidazole ribotide => 5-Carboxyamino-1-(5-phospho-D-ribosyl)imidazole. ATP + Aminoimidazole ribotide + HCO3- <=> ADP + Orthophosphate + 5-Carboxyamino-1-(5-phospho-D-ribosyl)imidazole (R07404, EC 6.3.4.18). Catalysed by 5-(carboxyamino)imidazole ribonucleotide synthase: Mmwyl1_1075.
7. 5-Carboxyamino-1-(5-phospho-D-ribosyl)imidazole <=> 1-(5-Phospho-D-ribosyl)-5-amino-4-imidazolecarboxylate (R07405, EC 5.4.99.18). Catalysed by 5-(carboxyamino)imidazole ribonucleotide mutase: Mmwyl1_1076.
8. 1-(5-Phospho-D-ribosyl)-5-amino-4-imidazolecarboxylate <=> 1-(5'-Phosphoribosyl)-5-amino-4-(N-succinocarboxamide)-imidazole. ATP + 1-(5-Phospho-D-ribosyl)-5-amino-4-imidazolecarboxylate + L-Aspartate <=> ADP + Orthophosphate + 1-(5'-Phosphoribosyl)-5-amino-4-(N-succinocarboxamide)-imidazole (R04591, EC 6.3.2.6). Catalysed by phosphoribosylaminoimidazole-succinocarboxamide synthase: Mmwyl1_2145.
9. 1-(5'-Phosphoribosyl)-5-amino-4-(N-succinocarboxamide)-imidazole <=> 1-(5'-Phosphoribosyl)-5-amino-4-imidazolecarboxamide. 1-(5'-Phosphoribosyl)-5-amino-4-(N-succinocarboxamide)-imidazole <=> Fumarate + 1-(5'-Phosphoribosyl)-5-amino-4-imidazolecarboxamide (R04559, EC 4.3.2.2). Catalysed by adenylosuccinate lyase: Mmwyl1_3268.
10. 1-(5'-Phosphoribosyl)-5-amino-4-imidazolecarboxamide => 1-(5'-Phosphoribosyl)-5-formamido-4-imidazolecarboxamide. 10-Formyltetrahydrofolate + 1-(5'-Phosphoribosyl)-5-amino-4-imidazolecarboxamide <=> Tetrahydrofolate + 1-(5'-Phosphoribosyl)-5-formamido-4-imidazolecarboxamide (R04560, EC 2.1.2.3). Catalysed by phosphoribosylaminoimidazolecarboxamide formyltransferase / IMP cyclohydrolase: Mmwyl1_2987.
11. 1-(5'-Phosphoribosyl)-5-formamido-4-imidazolecarboxamide <=> IMP. IMP + H2O <=> 1-(5'-Phosphoribosyl)-5-formamido-4-imidazolecarboxamide (R01127, EC 3.5.4.10). Catalysed by phosphoribosylaminoimidazolecarboxamide formyltransferase / IMP cyclohydrolase: Mmwyl1_2987.

[Reaction sequence 2 (genes listed for only part of it)]
1. AMP => IMP. Reaction R00181. No gene is listed for this step.
2. IMP => Inosine. IMP + H2O <=> Inosine + Orthophosphate (R01126, EC 3.1.3.5). Catalysed by 5'-nucleotidase: Mmwyl1_2729; 5'/3'-nucleotidase: Mmwyl1_1304; 5'-nucleotidase / UDP-sugar diphosphatase: Mmwyl1_3839, Mmwyl1_4357.
3. From the substrate of step 1: AMP => Adenosine. AMP + H2O <=> Adenosine + Orthophosphate (R00183, EC 3.1.3.5). Catalysed by 5'-nucleotidase: Mmwyl1_2729; 5'/3'-nucleotidase: Mmwyl1_1304; 5'-nucleotidase / UDP-sugar diphosphatase: Mmwyl1_3839, Mmwyl1_4357.
4. Adenosine => Inosine. Adenosine + H2O <=> Inosine + Ammonia (R01560, EC 3.5.4.4). Catalysed by purine-nucleoside/S-methyl-5'-thioadenosine phosphorylase / adenosine deaminase: Mmwyl1_3610.
5. Inosine <=> Hypoxanthine. Inosine + Orthophosphate <=> Hypoxanthine + alpha-D-Ribose 1-phosphate (R01863, EC 2.4.2.1). Catalysed by purine-nucleoside/S-methyl-5'-thioadenosine phosphorylase / adenosine deaminase: Mmwyl1_3610; purine/pyrimidine-nucleoside phosphorylase: Mmwyl1_1700.
6. Hypoxanthine => Xanthine. Hypoxanthine + NAD+ + H2O <=> Xanthine + NADH + H+ (R01768, EC 1.17.1.4). Catalysed by xanthine dehydrogenase small subunit: Mmwyl1_2699; xanthine dehydrogenase large subunit: Mmwyl1_2698.
7. Xanthine => Urate. Xanthine + NAD+ + H2O <=> Urate + NADH + H+ (R02103, EC 1.17.1.4). Catalysed by xanthine dehydrogenase small subunit: Mmwyl1_2699; xanthine dehydrogenase large subunit: Mmwyl1_2698.

[Reaction sequence 3]
1. IMP => Xanthosine 5'-phosphate. IMP + NAD+ + H2O <=> Xanthosine 5'-phosphate + NADH + H+ (R01130, EC 1.1.1.205). Catalysed by IMP dehydrogenase: Mmwyl1_4148.
2. Xanthosine 5'-phosphate => GMP. ATP + Xanthosine 5'-phosphate + Ammonia <=> AMP + Diphosphate + GMP (R01230, EC 6.3.5.2). Catalysed by GMP synthase (glutamine-hydrolysing): Mmwyl1_4147. Alternatively: ATP + Xanthosine 5'-phosphate + L-Glutamine + H2O <=> AMP + Diphosphate + GMP + L-Glutamate (R01231, EC 6.3.5.2). Catalysed by GMP synthase (glutamine-hydrolysing): Mmwyl1_4147.
3. GMP <=> GDP. ATP + GMP <=> ADP + GDP (R00332, EC 2.7.4.8). Catalysed by guanylate kinase: Mmwyl1_4384.
4. GDP <=> GTP. ATP + GDP <=> ADP + GTP (R00330, EC 2.7.4.6). Catalysed by nucleoside-diphosphate kinase: Mmwyl1_1352.

[Reaction sequence 4]
1. IMP => N6-(1,2-Dicarboxyethyl)-AMP. GTP + IMP + L-Aspartate <=> GDP + Orthophosphate + N6-(1,2-Dicarboxyethyl)-AMP (R01135, EC 6.3.4.4). Catalysed by adenylosuccinate synthase: Mmwyl1_2626.
2. N6-(1,2-Dicarboxyethyl)-AMP => AMP. N6-(1,2-Dicarboxyethyl)-AMP <=> Fumarate + AMP (R01083, EC 4.3.2.2). Catalysed by adenylosuccinate lyase: Mmwyl1_3268.
3. AMP <=> ADP. ATP + AMP <=> 2 ADP (R00127, EC 2.7.4.3). Catalysed by adenylate kinase: Mmwyl1_1256.
4. ADP <=> ATP. ATP + NDP <=> ADP + Nucleoside triphosphate (R00331, EC 2.7.4.6). Catalysed by nucleoside-diphosphate kinase: Mmwyl1_1352.

[Reaction sequence 5]
1. ADP => dADP. dADP + Thioredoxin disulfide + H2O <=> Thioredoxin + ADP (R02017, EC 1.17.4.1). Catalysed by ribonucleoside-diphosphate reductase alpha chain: Mmwyl1_2996; ribonucleoside-diphosphate reductase beta chain: Mmwyl1_2997.
2. dADP <=> dATP. ATP + dADP <=> ADP + dATP (R01137, EC 2.7.4.6). Catalysed by nucleoside-diphosphate kinase: Mmwyl1_1352.
3. New starting compound: GDP => dGDP. dGDP + Thioredoxin disulfide + H2O <=> GDP + Thioredoxin (R02019, EC 1.17.4.1). Catalysed by ribonucleoside-diphosphate reductase alpha chain: Mmwyl1_2996; ribonucleoside-diphosphate reductase beta chain: Mmwyl1_2997.
4. dGDP <=> dGTP. ATP + dGDP <=> ADP + dGTP (R01857, EC 2.7.4.6). Catalysed by nucleoside-diphosphate kinase: Mmwyl1_1352.
5. New starting compound: CDP => dCDP. dCDP + Thioredoxin disulfide + H2O <=> Thioredoxin + CDP (R02024, EC 1.17.4.1). Catalysed by ribonucleoside-diphosphate reductase alpha chain: Mmwyl1_2996; ribonucleoside-diphosphate reductase beta chain: Mmwyl1_2997.
6. dCDP => dCTP. ATP + dCDP <=> ADP + dCTP (R02326, EC 2.7.4.6). Catalysed by nucleoside-diphosphate kinase: Mmwyl1_1352.
7. New starting compound: UDP => dUDP. dUDP + Thioredoxin disulfide + H2O <=> Thioredoxin + UDP (R02018, EC 1.17.4.1). Catalysed by ribonucleoside-diphosphate reductase alpha chain: Mmwyl1_2996; ribonucleoside-diphosphate reductase beta chain: Mmwyl1_2997.
8. dUDP => dUTP. ATP + dUDP <=> ADP + dUTP (R02331, EC 2.7.4.6). Catalysed by nucleoside-diphosphate kinase: Mmwyl1_1352.

[Reaction sequence 6]
1. GMP => Guanosine. GMP + H2O <=> Guanosine + Orthophosphate (R01227, EC 3.1.3.5). Catalysed by 5'-nucleotidase: Mmwyl1_2729; 5'/3'-nucleotidase: Mmwyl1_1304; 5'-nucleotidase / UDP-sugar diphosphatase: Mmwyl1_3839, Mmwyl1_4357.
2. Guanosine <=> Guanine. Guanosine + Orthophosphate <=> Guanine + alpha-D-Ribose 1-phosphate (R02147, EC 2.4.2.1). Catalysed by purine-nucleoside/S-methyl-5'-thioadenosine phosphorylase / adenosine deaminase: Mmwyl1_3610; purine/pyrimidine-nucleoside phosphorylase: Mmwyl1_1700.
3. Guanine => Xanthine. Guanine + H2O <=> Xanthine + Ammonia (R01676, EC 3.5.4.3). Catalysed by guanine deaminase: Mmwyl1_1677.
4. Xanthine => Urate. Reaction R02103 (Mmwyl1_2699, Mmwyl1_2698), as in step 7 of reaction sequence 2.

[Reaction sequence 7 (genes listed for only part of it)]
1. Xanthine => Urate. Reaction R02103 (Mmwyl1_2699, Mmwyl1_2698), as in step 7 of reaction sequence 2.
2. Urate => 5-Hydroxyisourate. Urate + NADH + H+ + Oxygen <=> 5-Hydroxyisourate + NAD+ + H2O (R09514, EC 1.14.13.113). Catalysed by FAD-dependent urate hydroxylase: Mmwyl1_2710.
3. 5-Hydroxyisourate => 5-Hydroxy-2-oxo-4-ureido-2,5-dihydro-1H-imidazole-5-carboxylate. 5-Hydroxyisourate + H2O <=> 5-Hydroxy-2-oxo-4-ureido-2,5-dihydro-1H-imidazole-5-carboxylate (R06601, EC 3.5.2.17). Catalysed by 5-hydroxyisourate hydrolase: Mmwyl1_2709.
4. 5-Hydroxy-2-oxo-4-ureido-2,5-dihydro-1H-imidazole-5-carboxylate => (S)-Allantoin. 5-Hydroxy-2-oxo-4-ureido-2,5-dihydro-1H-imidazole-5-carboxylate <=> (S)-Allantoin + CO2 (R06604, EC 4.1.1.97). Catalysed by 2-oxo-4-hydroxy-4-carboxy-5-ureidoimidazoline decarboxylase: Mmwyl1_2708.
5. (S)-Allantoin <=> Allantoate. (S)-Allantoin + H2O <=> Allantoate (R02425, EC 3.5.2.5). Catalysed by allantoinase: Mmwyl1_0469.
6. Allantoate <=> Urea. Reaction R02422. No gene is listed for this step.

[Further reactions]
  D-Ribose 5-phosphate => 5-Phospho-alpha-D-ribose 1-diphosphate. ATP + D-Ribose 5-phosphate <=> AMP + 5-Phospho-alpha-D-ribose 1-diphosphate (R01049, EC 2.7.6.1). Catalysed by ribose-phosphate pyrophosphokinase: Mmwyl1_1169, Mmwyl1_3604.
  1-(5'-Phosphoribosyl)-5-amino-4-imidazolecarboxamide <=> 5-Amino-4-imidazolecarboxyamide. 1-(5'-Phosphoribosyl)-5-amino-4-imidazolecarboxamide + Diphosphate <=> 5-Amino-4-imidazolecarboxyamide + 5-Phospho-alpha-D-ribose 1-diphosphate (R04378, EC 2.4.2.7). Catalysed by adenine phosphoribosyltransferase: Mmwyl1_2232.
  AMP => Adenine. AMP + H2O <=> Adenine + D-Ribose 5-phosphate (R00182, EC 3.2.2.4). Catalysed by pyrimidine/purine-5'-nucleotide nucleosidase: Mmwyl1_3796.
  Adenine => Hypoxanthine. Adenine + H2O <=> Hypoxanthine + Ammonia (R01244, EC 3.5.4.2). Catalysed by adenine deaminase: Mmwyl1_1922.
  Hypoxanthine => IMP. IMP + Diphosphate <=> Hypoxanthine + 5-Phospho-alpha-D-ribose 1-diphosphate (R01132, EC 2.4.2.8). Catalysed by hypoxanthine phosphoribosyltransferase: Mmwyl1_1720.
  dAMP <=> dADP. ATP + dAMP <=> ADP + dADP (R01547, EC 2.7.4.3). Catalysed by adenylate kinase: Mmwyl1_1256.
  dAMP <=> Deoxyadenosine. dAMP + H2O <=> Deoxyadenosine + Orthophosphate (R02088, EC 3.1.3.5). Catalysed by 5'-nucleotidase: Mmwyl1_2729; 5'/3'-nucleotidase: Mmwyl1_1304; 5'-nucleotidase / UDP-sugar diphosphatase: Mmwyl1_3839, Mmwyl1_4357.
  AMP <=> Adenine. AMP + Diphosphate <=> Adenine + 5-Phospho-alpha-D-ribose 1-diphosphate (R00190, EC 2.4.2.7). Catalysed by adenine phosphoribosyltransferase: Mmwyl1_2232.
  Inosine <=> IMP. ATP + Inosine <=> ADP + IMP (R01131, EC 2.7.1.73). Catalysed by inosine kinase: Mmwyl1_3227.
  Adenosine <=> Adenine. Adenosine + Orthophosphate <=> Adenine + alpha-D-Ribose 1-phosphate (R01561, EC 2.4.2.1). Catalysed by purine-nucleoside/S-methyl-5'-thioadenosine phosphorylase / adenosine deaminase: Mmwyl1_3610; purine/pyrimidine-nucleoside phosphorylase: Mmwyl1_1700.
  Xanthine => Xanthosine 5'-phosphate. Xanthosine 5'-phosphate + Diphosphate <=> Xanthine + 5-Phospho-alpha-D-ribose 1-diphosphate (R02142, EC 2.4.2.22, 2.4.2.8). Catalysed by hypoxanthine phosphoribosyltransferase: Mmwyl1_1720; xanthine phosphoribosyltransferase: Mmwyl1_3674.
  Xanthosine 5'-phosphate => Xanthosine. Xanthosine 5'-phosphate + H2O <=> Xanthosine + Orthophosphate (R02719, EC 3.1.3.5). Catalysed by 5'-nucleotidase: Mmwyl1_2729; 5'/3'-nucleotidase: Mmwyl1_1304; 5'-nucleotidase / UDP-sugar diphosphatase: Mmwyl1_3839, Mmwyl1_4357.
  Xanthosine <=> Xanthine. Xanthosine + Orthophosphate <=> Xanthine + alpha-D-Ribose 1-phosphate (R02297, EC 2.4.2.1). Catalysed by purine/pyrimidine-nucleoside phosphorylase: Mmwyl1_1700.
  (S)-Allantoin <=> (R)(-)-Allantoin (R03925, EC 5.1.99.3). Catalysed by allantoin racemase: Mmwyl1_0470.
  Allantoate => (S)-Ureidoglycine. Allantoate + H2O <=> (S)-Ureidoglycine + Ammonia + CO2 (R02423, EC 3.5.3.9). Catalysed by allantoate deiminase: Mmwyl1_0455.
  Urea => HCO3- + Ammonia. Urea + 2 H2O <=> HCO3- + 2 Ammonia (R13420, EC 3.5.1.5). Catalysed by urease subunit alpha: Mmwyl1_0956; urease subunit beta: Mmwyl1_0955; urease subunit gamma: Mmwyl1_0954.
  Oxamate => Oxalate + Ammonia. Oxamate + H2O <=> Oxalate + Ammonia (R11617, EC 3.5.1.126). Catalysed by oxamate amidohydrolase: Mmwyl1_0452.
  (S)-Ureidoglycine => Glycine + Oxalureate. (S)-Ureidoglycine + Glyoxylate <=> Glycine + Oxalureate (R10908, EC 2.6.1.112). Catalysed by (S)-ureidoglycine---glyoxylate transaminase: Mmwyl1_0454.
  P1,P4-Bis(5'-adenosyl)tetraphosphate => ADP. P1,P4-Bis(5'-adenosyl)tetraphosphate + H2O <=> 2 ADP (R00125, EC 3.6.1.41). Catalysed by bis(5'-nucleosyl)-tetraphosphatase (symmetrical): Mmwyl1_1049.
  ATP => AMP. ATP + H2O <=> AMP + Diphosphate (R00087, EC 3.6.1.9). Catalysed by nucleoside triphosphate diphosphatase: Mmwyl1_1254.
  ATP => 3',5'-Cyclic AMP. ATP <=> 3',5'-Cyclic AMP + Diphosphate (R00089, EC 4.6.1.1). Catalysed by adenylate cyclase, class 2: Mmwyl1_1784.
  GMP <=> Guanosine. ATP + Guanosine <=> ADP + GMP (R01228, EC 2.7.1.73). Catalysed by inosine kinase: Mmwyl1_3227.
  Guanine => GMP. GMP + Diphosphate <=> Guanine + 5-Phospho-alpha-D-ribose 1-diphosphate (R01229, EC 2.4.2.22, 2.4.2.8). Catalysed by hypoxanthine phosphoribosyltransferase: Mmwyl1_1720; xanthine phosphoribosyltransferase: Mmwyl1_3674.
  dGTP => dGMP. dGTP + H2O <=> dGMP + Diphosphate (R01855, EC 3.6.1.-). Catalysed by XTP/dITP diphosphohydrolase: Mmwyl1_4334.
  dGMP <=> Deoxyguanosine. dGMP + H2O <=> Deoxyguanosine + Orthophosphate (R01968, EC 3.1.3.5). Catalysed by 5'-nucleotidase: Mmwyl1_2729; 5'/3'-nucleotidase: Mmwyl1_1304; 5'-nucleotidase / UDP-sugar diphosphatase: Mmwyl1_3839, Mmwyl1_4357.
  dGMP <=> dGDP. ATP + dGMP <=> ADP + dGDP (R02090, EC 2.7.4.8). Catalysed by guanylate kinase: Mmwyl1_4384.
  N6-Succino-2-amino-2'-deoxyadenylate => dZMP. N6-Succino-2-amino-2'-deoxyadenylate <=> dZMP + Fumarate (R12851, EC 4.3.2.2). Catalysed by adenylosuccinate lyase: Mmwyl1_3268.
  dZMP => dZDP. dZMP + ATP <=> dZDP + ADP (R12852, EC 2.7.4.8). Catalysed by guanylate kinase: Mmwyl1_4384.
  dZDP => dZTP. dZDP + ATP <=> dZTP + ADP (R12853, EC 2.7.4.6). Catalysed by nucleoside-diphosphate kinase: Mmwyl1_1352.
  dGTP => Deoxyguanosine. dGTP + H2O <=> Deoxyguanosine + Triphosphate (R01856, EC 3.1.5.1). Catalysed by dGTPase: Mmwyl1_1403, Mmwyl1_2971.
  GTP => GMP. GTP + H2O <=> GMP + Diphosphate (R00426, EC 3.6.1.9). Catalysed by nucleoside triphosphate diphosphatase: Mmwyl1_1254.
  GTP => Guanosine 3'-diphosphate 5'-triphosphate. ATP + GTP <=> AMP + Guanosine 3'-diphosphate 5'-triphosphate (R00429, EC 2.7.6.5). Catalysed by GTP pyrophosphokinase: Mmwyl1_1253; GTP diphosphokinase / guanosine-3',5'-bis(diphosphate) 3'-diphosphatase: Mmwyl1_4386.
  Guanosine 3'-diphosphate 5'-triphosphate <=> Guanosine 3',5'-bis(diphosphate). Guanosine 3'-diphosphate 5'-triphosphate + H2O <=> Guanosine 3',5'-bis(diphosphate) + Orthophosphate (R03409, EC 3.6.1.11, 3.6.1.40). Catalysed by exopolyphosphatase / guanosine-5'-triphosphate,3'-diphosphate pyrophosphatase: Mmwyl1_3990.
  Guanosine 3',5'-bis(diphosphate) <=> GDP. Guanosine 3',5'-bis(diphosphate) + H2O <=> GDP + Diphosphate (R00336, EC 3.1.7.2). Catalysed by GTP diphosphokinase / guanosine-3',5'-bis(diphosphate) 3'-diphosphatase: Mmwyl1_4386.
  GTP => 3',5'-Cyclic GMP. GTP <=> 3',5'-Cyclic GMP + Diphosphate (R00434, EC 4.6.1.1). Catalysed by adenylate cyclase, class 2: Mmwyl1_1784.
  ITP => IDP. ITP + H2O <=> IDP + Orthophosphate (R00719, EC 3.6.1.73). Catalysed by inosine/xanthosine triphosphatase: Mmwyl1_2245.
  IDP <=> ITP. ATP + IDP <=> ADP + ITP (R00722, EC 2.7.4.6). Catalysed by nucleoside-diphosphate kinase: Mmwyl1_1352.
  ITP => IMP. ITP + H2O <=> IMP + Diphosphate (R00720, EC 3.6.1.66). Catalysed by XTP/dITP diphosphohydrolase: Mmwyl1_4334; nucleoside triphosphate diphosphatase: Mmwyl1_1254.
  ADP-ribose => D-Ribose 5-phosphate. ADP-ribose + H2O <=> AMP + D-Ribose 5-phosphate (R01054, EC 3.6.1.13, 3.6.1.-). Catalysed by ADP-ribose diphosphatase: Mmwyl1_3558.
  alpha-D-Ribose 1-phosphate <=> D-Ribose 5-phosphate (R01057, EC 5.4.2.2). Catalysed by phosphoglucomutase: Mmwyl1_2159.
  XTP => Xanthosine 5'-phosphate. XTP + H2O <=> Xanthosine 5'-phosphate + Diphosphate (R02720, EC 3.6.1.66). Catalysed by XTP/dITP diphosphohydrolase: Mmwyl1_4334.
  dIDP <=> dITP. ATP + dIDP <=> ADP + dITP (R03530, EC 2.7.4.6). Catalysed by nucleoside-diphosphate kinase: Mmwyl1_1352.
  dITP => 2'-Deoxyinosine 5'-phosphate. dITP + H2O <=> 2'-Deoxyinosine 5'-phosphate + Diphosphate (R03531, EC 3.6.1.66). Catalysed by XTP/dITP diphosphohydrolase: Mmwyl1_4334.
  2',3'-Cyclic AMP => 3'-AMP. 2',3'-Cyclic AMP + H2O <=> 3'-AMP (R03537, EC 3.1.4.16). Catalysed by 2',3'-cyclic-nucleotide 2'-phosphodiesterase / 3'-nucleotidase: Mmwyl1_4082.
  3'-AMP => Adenosine. 3'-AMP + H2O <=> Adenosine + Orthophosphate (R01562, EC 3.1.3.6). Catalysed by 2',3'-cyclic-nucleotide 2'-phosphodiesterase / 3'-nucleotidase: Mmwyl1_4082; 5'/3'-nucleotidase: Mmwyl1_1304.
  2',3'-Cyclic GMP => Guanosine 3'-phosphate. 2',3'-Cyclic GMP + H2O <=> Guanosine 3'-phosphate (R05135, EC 3.1.4.16). Catalysed by 2',3'-cyclic-nucleotide 2'-phosphodiesterase / 3'-nucleotidase: Mmwyl1_4082.
  Guanosine 3'-phosphate => Guanosine. Guanosine 3'-phosphate + H2O <=> Guanosine + Orthophosphate (R02148, EC 3.1.3.6). Catalysed by 2',3'-cyclic-nucleotide 2'-phosphodiesterase / 3'-nucleotidase: Mmwyl1_4082; 5'/3'-nucleotidase: Mmwyl1_1304.
  Sulfate => Adenylyl sulfate. ATP + Sulfate <=> Diphosphate + Adenylyl sulfate (R00529, EC 2.7.7.4). Catalysed by sulfate adenylyltransferase subunit 1: Mmwyl1_2183; sulfate adenylyltransferase subunit 2: Mmwyl1_2182.

This pathway is Purine metabolism - Marinomonas sp. MWYL1.
KEGG pathway mmw00230
Class: Metabolism > Nucleotide metabolism

[Modules complete in this genome]
  De novo purine biosynthesis, PRPP + glutamine => IMP (M00048)
  Adenine ribonucleotide biosynthesis, IMP => ADP,ATP (M00049)
  Guanine ribonucleotide biosynthesis, IMP => GDP,GTP (M00050)
  Deoxyribonucleotide biosynthesis, ADP/GDP/CDP/UDP => dATP/dGTP/dCTP/dUTP (M00053)
  PRPP biosynthesis, ribose-5P => PRPP (M00005)
  Guanine ribonucleotide degradation, GMP => Urate (M00959)
  Adenine ribonucleotide degradation, AMP => Urate (M00958)
